Chorismate biosynthesis in Bradyrhizobium manausense

Class: Metabolic intermediate biosynthesis. Proteins placed by automatic annotation (unreviewed entries).

Sub-pathway: chorismate from D-erythrose 4-phosphate and phosphoenolpyruvate
Step 1 of 7: 3-deoxy-7-phosphoheptulonate synthase (EC 2.5.1.54). Genes: AOQ71_30250 (A0A0R3D8Z8)
  D-erythrose 4-phosphate + phosphoenolpyruvate + H2O = 7-phospho-2-dehydro-3-deoxy-D-arabino-heptonate + phosphate [RHEA:14717]
Step 2 of 7: 3-dehydroquinate synthase (EC 4.2.3.4). Genes: aroB (AOQ71_14980, A0A0R3DU27)
  7-phospho-2-dehydro-3-deoxy-D-arabino-heptonate = 3-dehydroquinate + phosphate [RHEA:21968]
Step 3 of 7: 3-dehydroquinate dehydratase (EC 4.2.1.10). Genes: aroQ (AOQ71_22455, A0A0R3DLW1), aroQ (AOQ71_11560, A0A0R3DXZ8), aroQ (AOQ71_09395, A0A0R3DZS9)
  3-dehydroquinate = 3-dehydroshikimate + H2O [RHEA:21096]
Step 4 of 7: shikimate dehydrogenase (NADP(+)) (EC 1.1.1.25). Genes: aroE (AOQ71_22480, A0A0R3DE12), aroE (AOQ71_22485, A0A0R3DE61), AOQ71_22800 (A0A0R3DEI5), aroE (AOQ71_03115, A0A0R3E559), aroE (AOQ71_09775, A0A0R3E7H9)
  shikimate + NADP(+) = 3-dehydroshikimate + NADPH + H(+) [RHEA:17737]
Step 5 of 7: shikimate kinase (EC 2.7.1.71). Genes: aroK (AOQ71_09850, A0A0R3DZB1), aroK (AOQ71_14975, A0A0R3E1N9), AOQ71_06635 (A0A0R3E265)
  shikimate + ATP = 3-phosphoshikimate + ADP + H(+) [RHEA:13121]
Step 6 of 7: 3-phosphoshikimate 1-carboxyvinyltransferase (EC 2.5.1.19). Genes: aroA (AOQ71_24655, A0A0R3DB45)
  3-phosphoshikimate + phosphoenolpyruvate = 5-O-(1-carboxyvinyl)-3-phosphoshikimate + phosphate [RHEA:21256]
Step 7 of 7: chorismate synthase (EC 4.2.3.5). Genes: aroC (AOQ71_28485, A0A0R3D6Y4)
  5-O-(1-carboxyvinyl)-3-phosphoshikimate = chorismate + phosphate [RHEA:21020]
